Organism: Physcomitrium patens
Source: MapMan bin assignment (MapMan 3, cosmoss V1.6)

Thioredoxin (103):
Pp1s55_276V6.1, Pp1s13_21V6.1, Pp1s326_66V6.1, Pp1s126_71V6.2, Pp1s24_125V6.1, Pp1s455_2V6.1, Pp1s317_49V6.1, Pp1s37_41V6.2, Pp1s23_109V6.1, Pp1s422_7V6.1, Pp1s3_358V6.1, Pp1s9_386V6.1, Pp1s77_225V6.1, Pp1s201_26V6.2, Pp1s274_79V6.2, Pp1s274_79V6.1, Pp1s46_56V6.1, Pp1s21_318V6.2, Pp1s201_115V6.1, Pp1s106_67V6.1, Pp1s34_36V6.1, Pp1s43_49V6.5, Pp1s67_16V6.1, Pp1s271_35V6.2, Pp1s12_54V6.1,
Pp1s133_105V6.1, Pp1s77_54V6.1, Pp1s77_225V6.2, Pp1s114_96V6.1, Pp1s65_314V6.1, Pp1s8_193V6.1, Pp1s9_386V6.2, Pp1s241_112V6.1, Pp1s55_276V6.2, Pp1s39_223V6.1, Pp1s9_355V6.1, Pp1s55_265V6.1, Pp1s317_77V6.1, Pp1s37_209V6.1, Pp1s51_166V6.1, Pp1s83_211V6.2, Pp1s37_41V6.3, Pp1s241_112V6.2, Pp1s43_49V6.1, Pp1s115_123V6.1, Pp1s188_14V6.1, Pp1s8_302V6.1, Pp1s6_440V6.1, Pp1s273_45V6.1, Pp1s284_20V6.1,
Pp1s317_45V6.2, Pp1s13_415V6.1, Pp1s157_76V6.2, Pp1s251_36V6.1, Pp1s4_328V6.1, Pp1s356_45V6.1, Pp1s37_41V6.1, Pp1s422_7V6.2, Pp1s13_21V6.3, Pp1s317_45V6.1, Pp1s201_26V6.1, Pp1s6_434V6.1, Pp1s6_132V6.1, Pp1s169_11V6.1, Pp1s83_211V6.1, Pp1s314_55V6.2, Pp1s9_386V6.3, Pp1s46_57V6.1, Pp1s273_43V6.1, Pp1s126_71V6.1, Pp1s122_5V6.1, Pp1s13_21V6.2, Pp1s51_166V6.2, Pp1s9_92V6.1, Pp1s545_10V6.1,
Pp1s433_7V6.1, Pp1s157_76V6.3, Pp1s314_55V6.1, Pp1s409_35V6.1, Pp1s136_125V6.1, Pp1s102_181V6.1, Pp1s133_107V6.1, Pp1s201_115V6.3, Pp1s126_71V6.3, Pp1s201_115V6.2, Pp1s83_211V6.3, Pp1s106_68V6.1, Pp1s273_43V6.2, Pp1s79_131V6.1, Pp1s23_109V6.2, Pp1s39_223V6.2, Pp1s271_35V6.1, Pp1s8_297V6.1, Pp1s210_97V6.1, Pp1s251_36V6.2, Pp1s157_76V6.1, Pp1s77_54V6.2, Pp1s106_68V6.2, Pp1s25_284V6.1, Pp1s114_96V6.2,
Pp1s21_318V6.1, Pp1s24_125V6.2, Pp1s407_48V6.1

Ascorbate and glutathione (110):
Pp1s114_207V6.1, Pp1s115_12V6.1, Pp1s115_90V6.1, Pp1s115_90V6.2, Pp1s116_56V6.1, Pp1s116_56V6.2, Pp1s116_56V6.3, Pp1s120_113V6.1, Pp1s12_349V6.1, Pp1s12_349V6.2, Pp1s12_349V6.3, Pp1s12_401V6.1, Pp1s13_127V6.1, Pp1s13_127V6.2, Pp1s152_82V6.1, Pp1s152_82V6.2, Pp1s152_86V6.1, Pp1s152_86V6.2, Pp1s154_115V6.1, Pp1s163_57V6.1, Pp1s171_56V6.1, Pp1s171_56V6.2, Pp1s178_130V6.1, Pp1s178_69V6.1, Pp1s194_18V6.1,
Pp1s194_18V6.2, Pp1s194_18V6.3, Pp1s1_590V6.1, Pp1s207_81V6.1, Pp1s210_37V6.1, Pp1s211_74V6.1, Pp1s211_74V6.2, Pp1s211_74V6.3, Pp1s211_74V6.4, Pp1s21_105V6.1, Pp1s21_105V6.2, Pp1s21_105V6.3, Pp1s21_105V6.4, Pp1s21_105V6.5, Pp1s21_105V6.6, Pp1s21_105V6.7, Pp1s22_58V6.1, Pp1s237_14V6.1, Pp1s237_59V6.1, Pp1s237_59V6.2, Pp1s237_59V6.3, Pp1s237_59V6.4, Pp1s237_59V6.5, Pp1s241_65V6.1, Pp1s241_93V6.1,
Pp1s244_44V6.1, Pp1s249_22V6.1, Pp1s249_22V6.2, Pp1s269_53V6.1, Pp1s275_35V6.1, Pp1s275_35V6.2, Pp1s275_35V6.3, Pp1s275_35V6.4, Pp1s27_275V6.1, Pp1s27_275V6.2, Pp1s27_28V6.1, Pp1s27_28V6.2, Pp1s27_368V6.1, Pp1s28_126V6.1, Pp1s28_126V6.2, Pp1s28_126V6.3, Pp1s28_268V6.1, Pp1s292_51V6.1, Pp1s292_51V6.2, Pp1s297_8V6.1, Pp1s299_43V6.1, Pp1s299_43V6.2, Pp1s299_51V6.1, Pp1s299_53V6.1, Pp1s299_53V6.2,
Pp1s304_23V6.1, Pp1s304_23V6.2, Pp1s308_11V6.1, Pp1s30_162V6.1, Pp1s30_255V6.1, Pp1s30_255V6.2, Pp1s313_53V6.1, Pp1s31_344V6.1, Pp1s33_164V6.1, Pp1s34_241V6.1, Pp1s38_32V6.1, Pp1s38_353V6.1, Pp1s424_33V6.1, Pp1s43_80V6.1, Pp1s43_80V6.2, Pp1s471_23V6.1, Pp1s479_14V6.1, Pp1s58_96V6.1, Pp1s59_209V6.1, Pp1s60_109V6.1, Pp1s63_213V6.1, Pp1s69_203V6.1, Pp1s75_72V6.1, Pp1s7_307V6.1, Pp1s90_28V6.1,
Pp1s90_28V6.2, Pp1s90_28V6.3, Pp1s90_28V6.4, Pp1s92_7V6.1, Pp1s97_92V6.1, Pp1s97_92V6.2, Pp1s97_92V6.3, Pp1s98_250V6.1, Pp1s98_2V6.1, Pp1s9_179V6.1

Heme (8):
Pp1s156_109V6.1, Pp1s71_207V6.1, Pp1s71_207V6.2, Pp1s160_127V6.1, Pp1s71_207V6.3, Pp1s45_4V6.1, Pp1s660_1V6.1, Pp1s660_1V6.2

Glutaredoxins (21):
Pp1s15_333V6.1, Pp1s93_173V6.1, Pp1s9_106V6.1, Pp1s42_41V6.1, Pp1s159_10V6.1, Pp1s403_16V6.1, Pp1s6_467V6.1, Pp1s110_30V6.1, Pp1s321_10V6.1, Pp1s460_1V6.1, Pp1s1_441V6.2, Pp1s125_114V6.1, Pp1s185_2V6.1, Pp1s1_441V6.3, Pp1s212_114V6.1, Pp1s1_441V6.1, Pp1s386_26V6.1, Pp1s131_17V6.1, Pp1s63_8V6.1, Pp1s141_87V6.1, Pp1s135_116V6.1

Peroxiredoxin (22):
Pp1s1_231V6.1, Pp1s32_349V6.1, Pp1s225_20V6.1, Pp1s271_6V6.1, Pp1s1_230V6.1, Pp1s95_45V6.2, Pp1s233_104V6.1, Pp1s17_293V6.1, Pp1s95_45V6.1, Pp1s144_110V6.1, Pp1s31_128V6.1, Pp1s99_146V6.1, Pp1s30_253V6.1, Pp1s213_46V6.1, Pp1s12_126V6.1, Pp1s310_1V6.1, Pp1s343_44V6.1, Pp1s52_248V6.1, Pp1s30_345V6.1, Pp1s43_8V6.1, Pp1s257_45V6.1, Pp1s40_134V6.1

Dismutases and catalases (22):
Pp1s131_153V6.1, Pp1s131_153V6.2, Pp1s131_71V6.1, Pp1s131_71V6.2, Pp1s131_71V6.3, Pp1s131_71V6.4, Pp1s174_60V6.1, Pp1s174_60V6.2, Pp1s18_84V6.1, Pp1s19_254V6.1, Pp1s22_320V6.1, Pp1s259_126V6.1, Pp1s2_451V6.1, Pp1s3_353V6.1, Pp1s3_353V6.2, Pp1s422_8V6.1, Pp1s422_8V6.2, Pp1s422_8V6.3, Pp1s441_13V6.1, Pp1s441_13V6.2, Pp1s441_13V6.3, Pp1s44_277V6.1

Misc (15):
Pp1s165_105V6.1, Pp1s12_349V6.1, Pp1s27_368V6.1, Pp1s63_214V6.1, Pp1s120_113V6.1, Pp1s275_63V6.2, Pp1s153_74V6.1, Pp1s275_63V6.1, Pp1s12_349V6.2, Pp1s13_109V6.2, Pp1s12_349V6.3, Pp1s14_150V6.1, Pp1s258_50V6.1, Pp1s69_203V6.1, Pp1s275_63V6.3

MapMan bin: redox
Identifier: 21
Child terms with annotated genes: redox > thioredoxin (103); redox > ascorbate and glutathione (110); redox > heme (8); redox > glutaredoxins (21); redox > peroxiredoxin (22); redox > dismutases and catalases (22); redox > misc (15)
